One subsystem of EMBL GEMs Longispora albida DSM 44784, a genome-scale metabolic model of Longispora albida DSM 44784: 6 reactions and 2 genes.
The model file names no subsystems; reactions are grouped by the subsystem or pathway that their identifiers have in BiGG, VMH, KEGG or MetaCyc, so a group may be only a fragment of its pathway.

- H2O + NAD+ + Propanal → 2 H+ + NADH + Propionate (n-C3:0) in the cytosol. Aldehyde dehydrogenase  propanal  NAD, encoded by WP_018347954.1.
- H2O + NAD+ + Aminoacetaldehyde → Glycine + H+ + NADH in the cytosol. Aldehyde dehydrogenase  aminoacetaldehyde  NAD, encoded by WP_018347954.1.
- H2O + NAD+ + Hexanal → 2 H+ + Hexanoate (n-C6:0) + NADH in the cytosol. Aldehyde dehydrogenase  hexanal  NAD (EC 1.2.1.3, 1.2.1.36, 1.2.1.48), encoded by WP_018347954.1.
- ATP + 2-Inosose → ADP + Dihydroxyacetone phosphate + 2 H+ + Malonate semialdehyde in the cytosol. Inositol catabolic reactions  lumped, no gene assigned.
- 2-Methylcitrate ⇌ Methylisocitrate in the cytosol. Methyl cis aconitase, no gene assigned.
- H2O + Salicin 6-phosphate → D-Glucose 6-phosphate + 2 Hydroxymethyl phenol in the cytosol. Salicin 6 phosphate glucohydrolase (EC 3.2.1.86), encoded by WP_018348088.1.

Genes: WP_018347954.1, WP_018348088.1

Subsystem: Carbohydrates and related molecules